Ubiquinone and other terpenoid-quinone biosynthesis - Flavobacterium gilvum
KEGG pathway fgl00130
Organism: Flavobacterium gilvum (Prokaryotes > Bacteria > Bacteroidota > Flavobacterium)
Projected from a reference pathway through KEGG orthologs, so not all of it need apply to this organism.
Class: Metabolism > Metabolism of cofactors and vitamins

Ubiquinone (UQ), also called coenzyme Q, and plastoquinone (PQ) are electron carriers in oxidative phosphorylation and photosynthesis, respectively. The quinoid nucleus of ubiquinone is derived from the shikimate pathway; 4-hydroxybenzoate is directly formed from chorismate in bacteria, while it can be formed from either chorismate or tyrosine in yeast. The following biosynthesis of terpenoid moiety involves reactions of prenylation, decarboxylation, and three hydroxylations alternating with three methylations. The order of these reactions are somewhat different between bacteria and yeast. Phylloquinone (vitamin K1), menaquinone (vitamin K2), and tocopherol (vitamin E) are fat-soluble vitamins. Phylloquinone is a compound present in all photosynthetic plants serving as a cofactor for photosystem I-mediated electron transport. Menaquinone is an obligatory component of the electron-transfer pathway in bacteria.

Menaquinone biosynthesis, chorismate (+ polyprenyl-PP) => menaquinol (module M00116, partly present):
1. Chorismate <=> Isochorismate (R01717, EC 5.4.4.2). Catalysed by isochorismate synthase: EM308_10355.
2. Isochorismate => 2-Succinyl-5-enolpyruvyl-6-hydroxy-3-cyclohexene-1-carboxylate. Isochorismate + 2-Oxoglutarate <=> 2-Succinyl-5-enolpyruvyl-6-hydroxy-3-cyclohexene-1-carboxylate + CO2 (R08165, EC 2.2.1.9). Catalysed by 2-succinyl-5-enolpyruvyl-6-hydroxy-3-cyclohexene-1-carboxylate synthase: EM308_12880.
3. 2-Succinyl-5-enolpyruvyl-6-hydroxy-3-cyclohexene-1-carboxylate => (1R,6R)-6-Hydroxy-2-succinylcyclohexa-2,4-diene-1-carboxylate. Reaction R08166. No gene is listed for this step.
4. (1R,6R)-6-Hydroxy-2-succinylcyclohexa-2,4-diene-1-carboxylate => 2-Succinylbenzoate. 2-Succinylbenzoate + H2O <=> (1R,6R)-6-Hydroxy-2-succinylcyclohexa-2,4-diene-1-carboxylate (R04031, EC 4.2.1.113). Catalysed by o-succinylbenzoate synthase: EM308_11640.
5. 2-Succinylbenzoate => 2-Succinylbenzoyl-CoA. ATP + 2-Succinylbenzoate + CoA <=> AMP + Diphosphate + 2-Succinylbenzoyl-CoA (R04030, EC 6.2.1.26). Catalysed by o-succinylbenzoate---CoA ligase: EM308_13930.
6. 2-Succinylbenzoyl-CoA <=> 1,4-Dihydroxy-2-naphthoyl-CoA. 2-Succinylbenzoyl-CoA <=> 1,4-Dihydroxy-2-naphthoyl-CoA + H2O (R07263, EC 4.1.3.36). Catalysed by naphthoate synthase: EM308_11610.
7. 1,4-Dihydroxy-2-naphthoyl-CoA => 1,4-Dihydroxy-2-naphthoate. 1,4-Dihydroxy-2-naphthoyl-CoA + H2O <=> 1,4-Dihydroxy-2-naphthoate + CoA (R07262, EC 3.1.2.28). Catalysed by 1,4-dihydroxy-2-naphthoyl-CoA hydrolase: EM308_10350.
8. 1,4-Dihydroxy-2-naphthoate + all-trans-Polyprenyl diphosphate => Demethylmenaquinol. all-trans-Polyprenyl diphosphate + 1,4-Dihydroxy-2-naphthoate <=> Demethylmenaquinol + Diphosphate + CO2 (R10757, EC 2.5.1.74). Catalysed by 1,4-dihydroxy-2-naphthoate polyprenyltransferase: EM308_11625.
9. Demethylmenaquinol => Menaquinol. Demethylmenaquinol + S-Adenosyl-L-methionine <=> Menaquinol + S-Adenosyl-L-homocysteine (R09736, EC 2.1.1.163). Catalysed by demethylmenaquinone methyltransferase / 2-methoxy-6-polyprenyl-1,4-benzoquinol methylase: EM308_01935.

Further reactions:
* 2-Methoxy-6-all-trans-polyprenyl-1,4-benzoquinol => 5-Methoxy-2-methyl-3-(all-trans-polyprenyl)benzene-1,4-diol. S-Adenosyl-L-methionine + 2-Methoxy-6-all-trans-polyprenyl-1,4-benzoquinol <=> S-Adenosyl-L-homocysteine + 5-Methoxy-2-methyl-3-(all-trans-polyprenyl)benzene-1,4-diol (R09737, EC 2.1.1.201). Catalysed by demethylmenaquinone methyltransferase / 2-methoxy-6-polyprenyl-1,4-benzoquinol methylase: EM308_01935.
* 3-(4-Hydroxyphenyl)pyruvate => Homogentisate. 3-(4-Hydroxyphenyl)pyruvate + Oxygen <=> Homogentisate + CO2 (R02521, EC 1.13.11.27). Catalysed by 4-hydroxyphenylpyruvate dioxygenase: EM308_03260.
* 2-Polyprenyl-6-methoxy-1,4-benzoquinone + S-Adenosyl-L-methionine <=> 2-Polyprenyl-3-methyl-6-methoxy-1,4-benzoquinone + S-Adenosyl-L-homocysteine (R08774). Catalysed by demethylmenaquinone methyltransferase / 2-methoxy-6-polyprenyl-1,4-benzoquinol methylase: EM308_01935.
